One subsystem of KBase model GCF_001010285.1, a genome-scale metabolic model of Photorhabdus thracensis: 3 reactions and 3 genes.
The model file names no subsystems; reactions are grouped by the subsystem or pathway that their identifiers have in BiGG, VMH, KEGG or MetaCyc, so a group may be only a fragment of its pathway.

1. ATP:acetate phosphotransferase, EC 2.7.2.1, 2.7.2.15
   ATP + Acetate ⇌ ADP + Acetylphosphate  (cytosol)
   Genes: VY86_RS16180
   KEGG R00315

2. acetyl-CoA:phosphate acetyltransferase, EC 2.3.1.8
   Phosphate + Acetyl-CoA ⇌ CoA + Acetylphosphate  (cytosol)
   Genes: VY86_RS16175
   KEGG R00230

3. Taurine, 2-oxoglutarate:O2 oxidoreductase (sulfite-forming), EC 1.14.11.17
   O2 + 2-Oxoglutarate + Taurine → CO2 + Succinate + Sulfite + Aminoacetaldehyde  (cytosol)
   Genes: VY86_RS00140
   KEGG R05320

Genes: VY86_RS16180, VY86_RS16175, VY86_RS00140

Subsystem: Taurine and hypotaurine metabolism